Dopamine biosynthesis in Rissa tridactyla

Class: Catecholamine biosynthesis. Proteins placed by automatic annotation (unreviewed entries).

Other members. Genes: Th_1 (RISTRI_R02253, A0A7L3TK47)
